Treponema pallidum Japan364
===========================

Carbohydrate-active enzymes of this genome, by CAZy family (locus or protein name [GenBank protein]).
Taxonomy ID: 160
Lineage: cellular organisms; Bacteria; Pseudomonadati; Spirochaetota; Spirochaetia; Treponematales; Treponemataceae; Treponema
Glycoside Hydrolases (GH) in 5 proteins; GlycosylTransferases (GT) in 5 proteins; Carbohydrate-Binding Modules (CBM) in 7 proteins

GH23 (1): KD960_00210 [QUK99261.1]
GH23+CBM50+CBM50 (1): KD960_03110 [QUK98868.1]
GH57 (2): KD960_00760 [QUK99359.1]; KD960_01775 [QUK99530.1]
GH63 (1): KD960_04615 [QUK99132.1]
GT26 (1): KD960_01410 [QUK99468.1]
GT28 (1): KD960_02600 (MurG) [QUK99675.1]
GT51 (1): KD960_03535 [QUK98939.1]
GT119 (2): KD960_02480 (RodA) [QUK99657.1]; KD960_01920 (FtsW) [QUK99556.1]
CBM50 (4): KD960_00205 [QUK99260.1]; KD960_01315 [QUK99453.1]; KD960_00800 [QUK99367.1]; KD960_03540 [QUK99724.1]
CBM50+CBM50 (2): KD960_04295 [QUK99078.1]; KD960_02195 [QUK99607.1]